Organism: Parablautia intestinalis. Proteins placed by automatic annotation (unreviewed entries).

Sub-pathway: N(2)-acetyl-L-ornithine from L-glutamate
Step 1 of 4: amino-acid N-acetyltransferase (EC 2.3.1.1); glutamate N-acetyltransferase (EC 2.3.1.35). Genes: argJ (D7V94_19120, A0A3A9AMD6)
  L-glutamate + acetyl-CoA = N-acetyl-L-glutamate + CoA + H(+) [RHEA:24292]
  N(2)-acetyl-L-ornithine + L-glutamate = N-acetyl-L-glutamate + L-ornithine [RHEA:15349]
Step 2 of 4: acetylglutamate kinase (EC 2.7.2.8). Genes: argB (D7V94_19125, A0A3A9AAE4)
  N-acetyl-L-glutamate + ATP = N-acetyl-L-glutamyl 5-phosphate + ADP [RHEA:14629]
Step 3 of 4: N-acetyl-gamma-glutamyl-phosphate reductase (EC 1.2.1.38). Genes: argC (D7V94_19105, A0A3A9AAZ0)
  N-acetyl-L-glutamate 5-semialdehyde + phosphate + NADP(+) = N-acetyl-L-glutamyl 5-phosphate + NADPH + H(+) [RHEA:21588]
Step 4 of 4: acetylornithine transaminase (EC 2.6.1.11). Genes: argD (D7V94_19130, A0A3A9AM77)
  N(2)-acetyl-L-ornithine + 2-oxoglutarate = N-acetyl-L-glutamate 5-semialdehyde + L-glutamate [RHEA:18049]

Sub-pathway: carbamoyl phosphate from bicarbonate
Step 1 of 1: carbamoyl-phosphate synthase (glutamine-hydrolyzing) (EC 6.3.5.5). Genes: carA (D7V94_04275, A0A3A9B088)
  hydrogencarbonate + L-glutamine + 2 ATP + H2O = carbamoyl phosphate + L-glutamate + 2 ADP + phosphate + 2 H(+) [RHEA:18633]
  L-glutamine + H2O = L-glutamate + NH4(+) [RHEA:15889]
Step 1 of 1: carbamoyl-phosphate synthase (glutamine-hydrolyzing) (EC 6.3.5.5); carbamoyl-phosphate synthase (ammonia) (EC 6.3.4.16). Genes: carB (D7V94_04270, A0A3A9ANS4)
  hydrogencarbonate + L-glutamine + 2 ATP + H2O = carbamoyl phosphate + L-glutamate + 2 ADP + phosphate + 2 H(+) [RHEA:18633]
  hydrogencarbonate + NH4(+) + 2 ATP = carbamoyl phosphate + 2 ADP + phosphate + 2 H(+) [RHEA:18029]

Sub-pathway: L-arginine from L-ornithine and carbamoyl phosphate
Step 2 of 3: argininosuccinate synthase (EC 6.3.4.5). Genes: argG (D7V94_19100, A0A3A9ABH8)
  L-citrulline + L-aspartate + ATP = 2-(N(omega)-L-arginino)succinate + AMP + diphosphate + H(+) [RHEA:10932]
Step 3 of 3: argininosuccinate lyase (EC 4.3.2.1). Genes: argH (D7V94_15705, A0A3A9AF92)
  2-(N(omega)-L-arginino)succinate = fumarate + L-arginine [RHEA:24020]

Not placed at a step:
Other members. Genes: argR (D7V94_02510, A0A3A9AQF3)

Pathway: L-arginine biosynthesis (amino-acid biosynthesis) in Parablautia intestinalis.
